Carnitine biosynthesis in Actinia tenebrosa

Class: Amine and polyamine biosynthesis. Proteins placed by automatic annotation (unreviewed entries).

Member: trimethyllysine dioxygenase (EC 1.14.11.8). Genes: LOC116301523 (A0A6P8II30), LOC116301528 (A0A6P8IIX4), LOC116303217 (A0A6P8INF9), LOC116304915 (A0A6P8ITL6), LOC116308651 (A0A6P8JBC0)
  N(6),N(6),N(6)-trimethyl-L-lysine + 2-oxoglutarate + O2 = (3S)-3-hydroxy-N(6),N(6),N(6)-trimethyl-L-lysine + succinate + CO2 [RHEA:14181]
Other members. Genes: LOC116288368 (A0A6P8HEE9), LOC116304158 (A0A6P8ITZ2), LOC116305659 (A0A6P8IVY5), LOC116307327 (A0A6P8J655)
